# Nutrient uptake > metal homeostasis > iron > non-vascular plant-specific uptake > iron permease (FTR1)

Organism: Physcomitrium patens
Source: MapMan bin assignment (PLAZA 5.0)

Genes assigned to this bin (3):
- LOC112274152 (high affinity iron permease 1)
- LOC112292110 (high affinity iron permease 1)
- Pp3c22_100

Identifier: 25.4.2.3.1
Parent bin: Nutrient uptake > metal homeostasis > iron > non-vascular plant-specific uptake
